Amino sugar and nucleotide sugar metabolism - Pseudosulfitobacter sp. DSM 107133
KEGG pathway psdm00520
Organism: Pseudosulfitobacter sp. DSM 107133
The steps and any description are KEGG's general ones. This genome's genes are matched to them by orthology.
Only part of this genome's gene assignments is listed here.
Class: Metabolism > Glycan biosynthesis and metabolism

UDP-MurNAc biosynthesis, Fru-6P => UDP-MurNAc (module M00995, complete in this genome):
1. D-Fructose 6-phosphate => D-Glucosamine 6-phosphate. Reaction R00768.
2. D-Glucosamine 6-phosphate <=> alpha-D-Glucosamine 1-phosphate. Reaction R02060.
3. alpha-D-Glucosamine 1-phosphate => N-Acetyl-alpha-D-glucosamine 1-phosphate. Acetyl-CoA + alpha-D-Glucosamine 1-phosphate <=> CoA + N-Acetyl-alpha-D-glucosamine 1-phosphate (R05332, EC 2.3.1.157). Catalysed by bifunctional UDP-N-acetylglucosamine pyrophosphorylase / glucosamine-1-phosphate N-acetyltransferase: glmU (DSM107133_02393).
4. N-Acetyl-alpha-D-glucosamine 1-phosphate => UDP-N-acetyl-alpha-D-glucosamine. UTP + N-Acetyl-alpha-D-glucosamine 1-phosphate <=> Diphosphate + UDP-N-acetyl-alpha-D-glucosamine (R00416, EC 2.7.7.23). Catalysed by bifunctional UDP-N-acetylglucosamine pyrophosphorylase / glucosamine-1-phosphate N-acetyltransferase: glmU.
5. UDP-N-acetyl-alpha-D-glucosamine => UDP-N-acetyl-3-(1-carboxyvinyl)-D-glucosamine. Phosphoenolpyruvate + UDP-N-acetyl-alpha-D-glucosamine <=> UDP-N-acetyl-3-(1-carboxyvinyl)-D-glucosamine + Orthophosphate (R00660, EC 2.5.1.7). Catalysed by UDP-N-acetylglucosamine 1-carboxyvinyltransferase: murA (DSM107133_00523).
6. UDP-N-acetyl-3-(1-carboxyvinyl)-D-glucosamine => UDP-N-acetylmuramate. Reaction R03191 or R03192.

Further reactions:
* alpha-D-Glucose 6-phosphate <=> D-Glucose 1-phosphate. D-Glucose 1-phosphate <=> alpha-D-Glucose 6-phosphate (R00959, EC 5.4.2.2). Catalysed by phosphoglucomutase: pgm (DSM107133_02040).
* UDP-glucose => UDP-glucuronate. UDP-glucose + H2O + 2 NAD+ <=> UDP-glucuronate + 2 NADH + 2 H+ (R00286, EC 1.1.1.22). Catalysed by UDPglucose 6-dehydrogenase: rkpK (DSM107133_04030).

Modules complete in this genome:
* UDP-GlcNAc biosynthesis, prokaryotes, Fru-6P => UDP-GlcNAc (M00909)
* UDP-MurNAc biosynthesis, Fru-6P => UDP-MurNAc (M00995)
* UDP-GlcA/GalA biosynthesis, UDP-Glc => UDP-GlcA => UDP-GalA (M00999)
